Riboflavin metabolism - Clostridium cochlearium
KEGG pathway ccoh00740
Organism: Clostridium cochlearium (Prokaryotes > Bacteria > Clostridia > Clostridium)
Genes are placed on KEGG's reference pathway by orthology. The organism may not use every step.
Class: Metabolism > Metabolism of cofactors and vitamins

Riboflavin biosynthesis, plants and bacteria, GTP => riboflavin/FMN/FAD (module M00125, partly present)
Step 1: GTP => 2,5-Diamino-6-(5-phospho-D-ribosylamino)pyrimidin-4(3H)-one. GTP + 4 H2O <=> Formate + 2,5-Diamino-6-(5-phospho-D-ribosylamino)pyrimidin-4(3H)-one + 2 Orthophosphate (R00425, EC 3.5.4.25). Catalysed by 3,4-dihydroxy 2-butanone 4-phosphate synthase / GTP cyclohydrolase II: ribA (SAMEA4530647_0564).
Step 2: 2,5-Diamino-6-(5-phospho-D-ribosylamino)pyrimidin-4(3H)-one => 5-Amino-6-(5'-phosphoribosylamino)uracil. 2,5-Diamino-6-(5-phospho-D-ribosylamino)pyrimidin-4(3H)-one + H2O <=> 5-Amino-6-(5'-phosphoribosylamino)uracil + Ammonia (R03459, EC 3.5.4.26). Catalysed by diaminohydroxyphosphoribosylaminopyrimidine deaminase / 5-amino-6-(5-phosphoribosylamino)uracil reductase: ribD (SAMEA4530647_0562).
Step 3: 5-Amino-6-(5'-phosphoribosylamino)uracil => 5-Amino-6-(5'-phospho-D-ribitylamino)uracil. 5-Amino-6-(5'-phospho-D-ribitylamino)uracil + NADP+ <=> 5-Amino-6-(5'-phosphoribosylamino)uracil + NADPH + H+ (R03458, EC 1.1.1.193). Catalysed by diaminohydroxyphosphoribosylaminopyrimidine deaminase / 5-amino-6-(5-phosphoribosylamino)uracil reductase: ribD.
Step 4: 5-Amino-6-(5'-phospho-D-ribitylamino)uracil => 5-Amino-6-(1-D-ribitylamino)uracil. 5-Amino-6-(5'-phospho-D-ribitylamino)uracil + H2O <=> 5-Amino-6-(1-D-ribitylamino)uracil + Orthophosphate (R07280, EC 3.1.3.104). Catalysed by 5-amino-6-(5-phospho-D-ribitylamino)uracil phosphatase: yidA_2 (SAMEA4530647_0682).
Step 5: New starting compound: D-Ribulose 5-phosphate => L-3,4-Dihydroxybutan-2-one 4-phosphate. D-Ribulose 5-phosphate <=> L-3,4-Dihydroxybutan-2-one 4-phosphate + Formate (R07281, EC 4.1.99.12). Catalysed by 3,4-dihydroxy 2-butanone 4-phosphate synthase / GTP cyclohydrolase II: ribA.
Step 6: 5-Amino-6-(1-D-ribitylamino)uracil + L-3,4-Dihydroxybutan-2-one 4-phosphate => 6,7-Dimethyl-8-(D-ribityl)lumazine. 5-Amino-6-(1-D-ribitylamino)uracil + L-3,4-Dihydroxybutan-2-one 4-phosphate <=> 6,7-Dimethyl-8-(D-ribityl)lumazine + 2 H2O + Orthophosphate (R04457, EC 2.5.1.78). Catalysed by 6,7-dimethyl-8-ribityllumazine synthase: ribH (SAMEA4530647_0565).
Step 7: 6,7-Dimethyl-8-(D-ribityl)lumazine => Riboflavin. 2 6,7-Dimethyl-8-(D-ribityl)lumazine <=> Riboflavin + 5-Amino-6-(1-D-ribitylamino)uracil (R00066, EC 2.5.1.9). Catalysed by riboflavin synthase: ribE (SAMEA4530647_0563).
Step 8: Riboflavin => FMN. ATP + Riboflavin <=> ADP + FMN (R00549, EC 2.7.1.26). Catalysed by riboflavin kinase / FMN adenylyltransferase: ribC (SAMEA4530647_1098).
Step 9: FMN => FAD. ATP + FMN <=> Diphosphate + FAD (R00161, EC 2.7.7.2). Catalysed by riboflavin kinase / FMN adenylyltransferase: ribC.

Further reactions
Dimethylallyl diphosphate => Dimethylallyl phosphate. Dimethylallyl diphosphate + H2O <=> Dimethylallyl phosphate + Orthophosphate (R12896, EC 3.6.1.-). Catalysed by ADP-ribose diphosphatase: mutT_2 (SAMEA4530647_0860).
Prenol => Dimethylallyl phosphate. Prenol + ATP <=> Dimethylallyl phosphate + ADP (R12897, EC 2.7.1.-). Catalysed by hydroxyethylthiazole kinase: thiM (SAMEA4530647_1533).
